Pathway: Cysteine and methionine metabolism - Weissella coleopterorum
KEGG pathway wco00270
Organism: Weissella coleopterorum (Prokaryotes > Bacteria > Bacilli > Weissella)
Genes are placed on KEGG's reference pathway by orthology. The organism may not use every step.
Class: Metabolism > Amino acid metabolism

Reactions:
* 5'-Methylthioadenosine => 5-Methylthio-D-ribose. 5'-Methylthioadenosine + H2O <=> Adenine + 5-Methylthio-D-ribose (R01401, EC 3.2.2.9). Catalysed by adenosylhomocysteine nucleosidase: G7084_06310.
* S-Adenosyl-L-homocysteine => S-Ribosyl-L-homocysteine. S-Adenosyl-L-homocysteine + H2O <=> S-Ribosyl-L-homocysteine + Adenine (R00194, EC 3.2.2.9). Catalysed by adenosylhomocysteine nucleosidase: G7084_06310.
* (S)-2-Aminobutanoate => gamma-L-Glutamyl-L-2-aminobutyrate. ATP + L-Glutamate + (S)-2-Aminobutanoate <=> ADP + Orthophosphate + gamma-L-Glutamyl-L-2-aminobutyrate (R10993, EC 6.3.2.2). Catalysed by glutamate---cysteine ligase: G7084_02700.
* 3-Phosphonooxypyruvate <=> 3-Phospho-D-glycerate. 3-Phospho-D-glycerate + NAD+ <=> 3-Phosphonooxypyruvate + NADH + H+ (R01513, EC 1.1.1.95). Catalysed by D-3-phosphoglycerate dehydrogenase / 2-oxoglutarate reductase: G7084_02560.
